A KEGG organism pathway
Organism: Bacillus amyloliquefaciens XH7 (Prokaryotes > Bacteria > Bacilli > Bacillus)
Genes are placed on KEGG's reference pathway by orthology. The organism may not use every step.

## Genes
  ddl (BAXH7_00457): D-alanyl-alanine synthetase [K01921; EC 6.3.2.4]
  alr (BAXH7_00467): D-alanine racemase [K01775; EC 5.1.1.1]
  yncD (BAXH7_02538): putative alanine racemase [K01775; EC 5.1.1.1]
  murF (BAXH7_00458): UDP-N-acetylmuramoylalanyl-D-glutamyl-2,6-diaminopimelate-D-alanyl-D-alanine ligase [K01929; EC 6.3.2.10]
  mraY (BAXH7_01947): phospho-N-acetylmuramoyl-pentapeptide-transferase [K01000; EC 2.7.8.13]
  murG (BAXH7_01944): undecaprenyldiphospho-muramoylpentapeptide [K02563; EC 2.4.1.227]
  yodJ (BAXH7_01488): D-alanyl-D-alanine carboxypeptidase lipoprotein [K07260; EC 3.4.17.14]

This pathway is Vancomycin resistance - Bacillus amyloliquefaciens XH7.
KEGG pathway bxh01502
Class: Human Diseases > Drug resistance: antimicrobial
